Biotin metabolism - Pseudosulfitobacter sp. DSM 107133
KEGG pathway psdm00780
Organism: Pseudosulfitobacter sp. DSM 107133
The steps and any description are KEGG's general ones. This genome's genes are matched to them by orthology.
Only part of this genome's gene assignments is listed here.
Class: Metabolism > Metabolism of cofactors and vitamins

Reactions
* Malonyl-[acp] methyl ester => 3-Ketoglutaryl-[acp] methyl ester. Malonyl-[acp] methyl ester + Malonyl-[acyl-carrier protein] <=> 3-Ketoglutaryl-[acp] methyl ester + CO2 + Acyl-carrier protein (R10115, EC 2.3.1.179, 2.3.1.41). Catalysed by 3-oxoacyl-[acyl-carrier-protein] synthase I: fabB (DSM107133_02721); 3-oxoacyl-[acyl-carrier-protein] synthase II: fabF_1 (DSM107133_01561).
* Enoylglutaryl-[acp] methyl ester => Glutaryl-[acp] methyl ester. Enoylglutaryl-[acp] methyl ester + NADPH + H+ <=> Glutaryl-[acp] methyl ester + NADP+ (R10118, EC 1.3.1.10). Catalysed by enoyl-[acyl-carrier protein] reductase I: fabI_2 (DSM107133_02262), fabI_3 (DSM107133_02722).
* Glutaryl-[acp] methyl ester => 3-Ketopimeloyl-[acp] methyl ester. Glutaryl-[acp] methyl ester + Malonyl-[acyl-carrier protein] <=> 3-Ketopimeloyl-[acp] methyl ester + CO2 + Acyl-carrier protein (R10119, EC 2.3.1.179, 2.3.1.41). Catalysed by 3-oxoacyl-[acyl-carrier-protein] synthase I: fabB; 3-oxoacyl-[acyl-carrier-protein] synthase II: fabF_1.
* Enoylpimeloyl-[acp] methyl ester => Pimeloyl-[acyl-carrier protein] methyl ester. Enoylpimeloyl-[acp] methyl ester + NADPH + H+ <=> Pimeloyl-[acyl-carrier protein] methyl ester + NADP+ (R10122, EC 1.3.1.10). Catalysed by enoyl-[acyl-carrier protein] reductase I: fabI_2, fabI_3.
